L-tryptophan biosynthesis in Seonamhaeicola maritimus

Class: Amino-acid biosynthesis. Proteins placed by automatic annotation (unreviewed entries).

Sub-pathway: L-tryptophan from chorismate
Step 2 of 5: anthranilate phosphoribosyltransferase (EC 2.4.2.18). Genes: trpD (FUA22_03255, A0A5C7GLY4)
  N-(5-phospho-beta-D-ribosyl)anthranilate + diphosphate = 5-phospho-alpha-D-ribose 1-diphosphate + anthranilate [RHEA:11768]
Step 3 of 5: phosphoribosylanthranilate isomerase (EC 5.3.1.24). Genes: trpF (FUA22_03245, A0A5C7GKD0)
  N-(5-phospho-beta-D-ribosyl)anthranilate = 1-(2-carboxyphenylamino)-1-deoxy-D-ribulose 5-phosphate [RHEA:21540]
Step 4 of 5: indole-3-glycerol-phosphate synthase (EC 4.1.1.48). Genes: trpC (FUA22_03250, A0A5C7GKW4)
  1-(2-carboxyphenylamino)-1-deoxy-D-ribulose 5-phosphate + H(+) = (1S,2R)-1-C-(indol-3-yl)glycerol 3-phosphate + CO2 + H2O [RHEA:23476]
Step 5 of 5: tryptophan synthase (EC 4.2.1.20). Genes: trpB (FUA22_03240, A0A5C7GKN9), trpA (FUA22_03235, A0A5C7GLF3)
  (1S,2R)-1-C-(indol-3-yl)glycerol 3-phosphate + L-serine = D-glyceraldehyde 3-phosphate + L-tryptophan + H2O [RHEA:10532]
